One subsystem of EMBL GEMs Pontibacillus marinus BH030004 DSM 16465, a genome-scale metabolic model of Pontibacillus marinus BH030004 DSM 16465: 6 reactions and 5 genes.
The model file names no subsystems; reactions are grouped by the subsystem or pathway that their identifiers have in BiGG, VMH, KEGG or MetaCyc, so a group may be only a fragment of its pathway.

1. Glucose 6 phosphate isomerase, EC 5.3.1.9
   D-Glucose 6-phosphate <-> Beta D glucose 6 phosphate  (cytosol)
   Genes: WP_027447071.1

2. Ribose-5-phosphate isomerase, EC 5.3.1.6
   Alpha-D-Ribose 5-phosphate <-> D-Ribulose 5-phosphate  (cytosol)
   Genes: WP_027447755.1

3. Ribulose 5-phosphate 3-epimerase, EC 5.1.3.1
   D-Ribulose 5-phosphate <-> D-Xylulose 5-phosphate  (cytosol)
   Genes: WP_027448242.1

4. Transketolase, EC 2.2.1.1
   Alpha-D-Ribose 5-phosphate + D-Xylulose 5-phosphate <-> Glyceraldehyde 3-phosphate + Sedoheptulose 7-phosphate  (cytosol)
   Genes: WP_027447298.1

5. Transaldolase, EC 2.2.1.2
   Glyceraldehyde 3-phosphate + Sedoheptulose 7-phosphate <-> D-Erythrose 4-phosphate + D-Fructose 6-phosphate  (cytosol)
   Genes: WP_027447888.1

6. Transketolase, EC 2.2.1.1
   D-Erythrose 4-phosphate + D-Xylulose 5-phosphate <-> D-Fructose 6-phosphate + Glyceraldehyde 3-phosphate  (cytosol)
   Genes: WP_027447298.1

Genes: WP_027447071.1, WP_027448242.1, WP_027447755.1, WP_027447888.1, WP_027447298.1

Subsystem: Pentose phosphate pathway